BGIOSGA026464 targets (part 5 of 8)
Oryza sativa Indica Group, PlantRegMap

Method: promoter scan with the factor's binding motif, no further support

Genes with the motif in their promoter, continued:
BGIOSGA021420, BGIOSGA013959, BGIOSGA024769, BGIOSGA037825, BGIOSGA030515, BGIOSGA016289, BGIOSGA002255, BGIOSGA023910, BGIOSGA037115, BGIOSGA038434, BGIOSGA001542, BGIOSGA014412, BGIOSGA004515, BGIOSGA011399, BGIOSGA033481, BGIOSGA026165, BGIOSGA027326, BGIOSGA024606, BGIOSGA002183, BGIOSGA002681, BGIOSGA000716, BGIOSGA000662, BGIOSGA014923, BGIOSGA009807, BGIOSGA030239,
BGIOSGA020278, BGIOSGA000909, BGIOSGA036165, BGIOSGA024929, BGIOSGA015984, BGIOSGA001227, BGIOSGA000816, BGIOSGA027546, BGIOSGA026374, BGIOSGA029693, BGIOSGA011865, BGIOSGA019941, BGIOSGA012700, BGIOSGA009918, BGIOSGA004913, BGIOSGA011712, BGIOSGA023596, BGIOSGA016034, BGIOSGA003749, BGIOSGA014638, BGIOSGA009018, BGIOSGA017382, BGIOSGA017534, BGIOSGA000213, BGIOSGA030709,
BGIOSGA009705, BGIOSGA024797, BGIOSGA014086, BGIOSGA015196, BGIOSGA038003, BGIOSGA020601, BGIOSGA018972, BGIOSGA025574, BGIOSGA029824, BGIOSGA020363, BGIOSGA024800, BGIOSGA005174, BGIOSGA023934, BGIOSGA028168, BGIOSGA039747, BGIOSGA006199, BGIOSGA020210, BGIOSGA018614, BGIOSGA013598, BGIOSGA034804, BGIOSGA031207, BGIOSGA012514, BGIOSGA035912, BGIOSGA029051, BGIOSGA016700,
BGIOSGA020413, BGIOSGA009252, BGIOSGA015437, BGIOSGA002980, BGIOSGA005540, BGIOSGA006857, BGIOSGA011598, BGIOSGA024087, BGIOSGA000771, BGIOSGA026030, BGIOSGA018464, BGIOSGA016961, BGIOSGA023657, BGIOSGA013421, BGIOSGA010966, BGIOSGA003259, BGIOSGA004654, BGIOSGA030140, BGIOSGA002430, BGIOSGA017247, BGIOSGA037243, BGIOSGA038491, BGIOSGA008143, BGIOSGA018133, BGIOSGA030921,
BGIOSGA022029, BGIOSGA023094, BGIOSGA007203, BGIOSGA007196, BGIOSGA024238, BGIOSGA005160, BGIOSGA014082, BGIOSGA000872, BGIOSGA019852, BGIOSGA008003, BGIOSGA031593, BGIOSGA039616, BGIOSGA030783, BGIOSGA002119, BGIOSGA031683, BGIOSGA014914, BGIOSGA014706, BGIOSGA030667, BGIOSGA003983, BGIOSGA008511, BGIOSGA026697, BGIOSGA036590, BGIOSGA010668, BGIOSGA029040, BGIOSGA005823,
BGIOSGA036910, BGIOSGA008561, BGIOSGA020088, BGIOSGA033805, BGIOSGA018413, BGIOSGA034112, BGIOSGA036924, BGIOSGA026253, BGIOSGA031327, BGIOSGA026171, BGIOSGA028810, BGIOSGA023366, BGIOSGA023370, BGIOSGA035358, BGIOSGA028956, BGIOSGA012829, BGIOSGA017951, BGIOSGA027957, BGIOSGA022818, BGIOSGA040556, BGIOSGA037420, BGIOSGA027954, BGIOSGA010250, BGIOSGA003896, BGIOSGA026537,
BGIOSGA012995, BGIOSGA017899, BGIOSGA017648, BGIOSGA018573, BGIOSGA001043, BGIOSGA019856, BGIOSGA026804, BGIOSGA000624, BGIOSGA036342, BGIOSGA027687, BGIOSGA015490, BGIOSGA026859, BGIOSGA013956, BGIOSGA001967, BGIOSGA028628, BGIOSGA008023, BGIOSGA010304, BGIOSGA026590, BGIOSGA014241, BGIOSGA007393, BGIOSGA027551, BGIOSGA025752, BGIOSGA027947, BGIOSGA031850, BGIOSGA026314,
BGIOSGA018970, BGIOSGA039255, BGIOSGA021798, BGIOSGA002089, BGIOSGA006860, BGIOSGA033858, BGIOSGA010078, BGIOSGA019105, BGIOSGA008332, BGIOSGA020678, BGIOSGA028376, BGIOSGA017415, BGIOSGA028822, BGIOSGA026238, BGIOSGA033820, BGIOSGA030926, BGIOSGA035796, BGIOSGA025199, BGIOSGA015481, BGIOSGA030514, BGIOSGA016857, BGIOSGA003916, BGIOSGA006729, BGIOSGA006029, BGIOSGA002024,
BGIOSGA009795, BGIOSGA034412, BGIOSGA029770, BGIOSGA012284, BGIOSGA003756, BGIOSGA022359, BGIOSGA016321, BGIOSGA034813, BGIOSGA037523, BGIOSGA032441, BGIOSGA023215, BGIOSGA006092, BGIOSGA027713, BGIOSGA019879, BGIOSGA006015, BGIOSGA028694, BGIOSGA012410, BGIOSGA016592, BGIOSGA013997, BGIOSGA001035, BGIOSGA034364, BGIOSGA007767, BGIOSGA018820, BGIOSGA038449, BGIOSGA010105,
BGIOSGA003125, BGIOSGA013484, BGIOSGA022843, BGIOSGA013955, BGIOSGA005612, BGIOSGA015730, BGIOSGA022375, BGIOSGA025935, BGIOSGA000223, BGIOSGA000850, BGIOSGA000146, BGIOSGA031671, BGIOSGA030962, BGIOSGA024726, BGIOSGA025989, BGIOSGA033824, BGIOSGA019534, BGIOSGA015290, BGIOSGA029111, BGIOSGA034927, BGIOSGA037852, BGIOSGA017839, BGIOSGA024645, BGIOSGA000762, BGIOSGA005970,
BGIOSGA016618, BGIOSGA020566, BGIOSGA023688, BGIOSGA030621, BGIOSGA038455, BGIOSGA024846, BGIOSGA014146, BGIOSGA003923, BGIOSGA014120, BGIOSGA017850, BGIOSGA013478, BGIOSGA015356, BGIOSGA004738, BGIOSGA028044, BGIOSGA009107, BGIOSGA024762, BGIOSGA020118, BGIOSGA001314, BGIOSGA002949, BGIOSGA015094, BGIOSGA020315, BGIOSGA005364, BGIOSGA032539, BGIOSGA031756, BGIOSGA010299,
BGIOSGA017608, BGIOSGA004010, BGIOSGA000989, BGIOSGA002952, BGIOSGA003143, BGIOSGA013154, BGIOSGA009957, BGIOSGA033248, BGIOSGA018690, BGIOSGA022429, BGIOSGA025093, BGIOSGA035691, BGIOSGA032683, BGIOSGA032966, BGIOSGA038494, BGIOSGA035377, BGIOSGA009242, BGIOSGA003856, BGIOSGA032880, BGIOSGA011446, BGIOSGA033380, BGIOSGA020540, BGIOSGA021063, BGIOSGA007691, BGIOSGA032682,
BGIOSGA036606, BGIOSGA012563, BGIOSGA019826, BGIOSGA012537, BGIOSGA016577, BGIOSGA028223, BGIOSGA014607, BGIOSGA009968, BGIOSGA004340, BGIOSGA035368, BGIOSGA032403, BGIOSGA003408, BGIOSGA017598, BGIOSGA036378, BGIOSGA025127, BGIOSGA012835, BGIOSGA003445, BGIOSGA000539, BGIOSGA028867, BGIOSGA018204, BGIOSGA007098, BGIOSGA001804, BGIOSGA008133, BGIOSGA018546, BGIOSGA015546,
BGIOSGA019284, BGIOSGA031175, BGIOSGA017058, BGIOSGA009823, BGIOSGA026580, BGIOSGA008118, BGIOSGA021314, BGIOSGA036389, BGIOSGA013263, BGIOSGA033047, BGIOSGA011616, BGIOSGA000845, BGIOSGA032970, BGIOSGA033453, BGIOSGA007033, BGIOSGA010629, BGIOSGA006648, BGIOSGA012704, BGIOSGA007930, BGIOSGA034513, BGIOSGA007832, BGIOSGA029575, BGIOSGA001331, BGIOSGA009581, BGIOSGA012103,
BGIOSGA028464, BGIOSGA038853, BGIOSGA005574, BGIOSGA033875, BGIOSGA019004, BGIOSGA001283, BGIOSGA001441, BGIOSGA013855, BGIOSGA019302, BGIOSGA027255, BGIOSGA021711, BGIOSGA035255, BGIOSGA022001, BGIOSGA005691, BGIOSGA024064, BGIOSGA032029, BGIOSGA021032, BGIOSGA014015, BGIOSGA022728, BGIOSGA040284, BGIOSGA002955, BGIOSGA007165, BGIOSGA001502, BGIOSGA020748, BGIOSGA004452,
BGIOSGA007793, BGIOSGA030118, BGIOSGA024720, BGIOSGA013926, BGIOSGA006872, BGIOSGA035585, BGIOSGA031390, BGIOSGA009152, BGIOSGA005295, BGIOSGA032856, BGIOSGA035860, BGIOSGA014802, BGIOSGA013211, BGIOSGA016002, BGIOSGA033903, BGIOSGA017233, BGIOSGA019954, BGIOSGA005185, BGIOSGA000214, BGIOSGA012272, BGIOSGA014035, BGIOSGA033857, BGIOSGA010916, BGIOSGA012400, BGIOSGA002412,
BGIOSGA026863, BGIOSGA033487, BGIOSGA037248, BGIOSGA001278, BGIOSGA000655, BGIOSGA004793, BGIOSGA025330, BGIOSGA012944, BGIOSGA003526, BGIOSGA038046, BGIOSGA008576, BGIOSGA023236, BGIOSGA029494, BGIOSGA016348, BGIOSGA037495, BGIOSGA024983, BGIOSGA015357, BGIOSGA004546, BGIOSGA000334, BGIOSGA035009, BGIOSGA017794, BGIOSGA015298, BGIOSGA008785, BGIOSGA031505, BGIOSGA037921,
BGIOSGA032848, BGIOSGA021958, BGIOSGA016005, BGIOSGA024779, BGIOSGA013462, BGIOSGA000632, BGIOSGA000598, BGIOSGA035802, BGIOSGA016457, BGIOSGA038478, BGIOSGA015367, BGIOSGA032222, BGIOSGA006991, BGIOSGA008853, BGIOSGA021772, BGIOSGA039272, BGIOSGA022091, BGIOSGA032288, BGIOSGA011270, BGIOSGA027321, BGIOSGA035124, BGIOSGA020056, BGIOSGA017171, BGIOSGA004586, BGIOSGA036366,
BGIOSGA020063, BGIOSGA022794, BGIOSGA009170, BGIOSGA033843, BGIOSGA010464, BGIOSGA017658, BGIOSGA018806, BGIOSGA034340, BGIOSGA021617, BGIOSGA015678, BGIOSGA011533, BGIOSGA029576, BGIOSGA027753, BGIOSGA029873, BGIOSGA036374, BGIOSGA006414, BGIOSGA021282, BGIOSGA013481, BGIOSGA036714, BGIOSGA019355, BGIOSGA011081, BGIOSGA007000, BGIOSGA013710, BGIOSGA035475, BGIOSGA018357,
BGIOSGA014410, BGIOSGA009193, BGIOSGA025728, BGIOSGA027219, BGIOSGA018808, BGIOSGA027018, BGIOSGA021768, BGIOSGA024092, BGIOSGA024956, BGIOSGA005323, BGIOSGA000379, BGIOSGA029086, BGIOSGA035340, BGIOSGA027876, BGIOSGA023466, BGIOSGA004597, BGIOSGA006272, BGIOSGA001863, BGIOSGA027916, BGIOSGA009501, BGIOSGA018155, BGIOSGA013378, BGIOSGA035179, BGIOSGA017570, BGIOSGA016460,
BGIOSGA029282, BGIOSGA031483, BGIOSGA004937, BGIOSGA027059, BGIOSGA019662, BGIOSGA030372, BGIOSGA013690, BGIOSGA025382, BGIOSGA019130, BGIOSGA001046, BGIOSGA035975, BGIOSGA001935, BGIOSGA024242, BGIOSGA000112, BGIOSGA007040, BGIOSGA024715, BGIOSGA028038, BGIOSGA022501, BGIOSGA012260, BGIOSGA028495, BGIOSGA022928, BGIOSGA033653, BGIOSGA008631, BGIOSGA034006, BGIOSGA016117,
BGIOSGA023491, BGIOSGA040064, BGIOSGA008071, BGIOSGA032826, BGIOSGA030378, BGIOSGA028439, BGIOSGA004682, BGIOSGA039849, BGIOSGA007357, BGIOSGA014976, BGIOSGA001878, BGIOSGA025978, BGIOSGA003096, BGIOSGA028696, BGIOSGA014868, BGIOSGA032282, BGIOSGA023477, BGIOSGA011208, BGIOSGA027742, BGIOSGA031477, BGIOSGA022983, BGIOSGA015789, BGIOSGA014927, BGIOSGA019335, BGIOSGA024478,
BGIOSGA013491, BGIOSGA034762, BGIOSGA002581, BGIOSGA020785, BGIOSGA040745, BGIOSGA033158, BGIOSGA033434, BGIOSGA012683, BGIOSGA031268, BGIOSGA003191, BGIOSGA007173, BGIOSGA036867, BGIOSGA005494, BGIOSGA015834, BGIOSGA023772, BGIOSGA010516, BGIOSGA028730, BGIOSGA006116, BGIOSGA013550, BGIOSGA015509, BGIOSGA002340, BGIOSGA034886, BGIOSGA010858, BGIOSGA013960, BGIOSGA005506,
BGIOSGA017843, BGIOSGA023479, BGIOSGA023785, BGIOSGA028215, BGIOSGA003980, BGIOSGA007600, BGIOSGA031104, BGIOSGA021564, BGIOSGA029565, BGIOSGA030223, BGIOSGA030589, BGIOSGA014582, BGIOSGA018176, BGIOSGA024893, BGIOSGA037514, BGIOSGA029553, BGIOSGA028051, BGIOSGA037071, BGIOSGA003932, BGIOSGA020477, BGIOSGA007593, BGIOSGA002217, BGIOSGA019679, BGIOSGA030848, BGIOSGA009139,
BGIOSGA007374, BGIOSGA024044, BGIOSGA015921, BGIOSGA014127, BGIOSGA024399, BGIOSGA026111, BGIOSGA006512, BGIOSGA010878, BGIOSGA025928, BGIOSGA036561, BGIOSGA038287, BGIOSGA012453, BGIOSGA032746, BGIOSGA037846, BGIOSGA035959, BGIOSGA019807, BGIOSGA015765, BGIOSGA020386, BGIOSGA003153, BGIOSGA028323, BGIOSGA001783, BGIOSGA025408, BGIOSGA024959, BGIOSGA002035, BGIOSGA036072,
BGIOSGA005806, BGIOSGA028568, BGIOSGA007007, BGIOSGA001200, BGIOSGA007988, BGIOSGA007424, BGIOSGA006660, BGIOSGA005027, BGIOSGA029761, BGIOSGA015695, BGIOSGA013217, BGIOSGA023069, BGIOSGA005922, BGIOSGA004347, BGIOSGA018850, BGIOSGA023595, BGIOSGA031537, BGIOSGA022306, BGIOSGA037232, BGIOSGA024661, BGIOSGA026864, BGIOSGA010012, BGIOSGA022258, BGIOSGA019647, BGIOSGA012329,
BGIOSGA029821, BGIOSGA005258, BGIOSGA030975, BGIOSGA027959, BGIOSGA023765, BGIOSGA036192, BGIOSGA009364, BGIOSGA019498, BGIOSGA023771, BGIOSGA013311, BGIOSGA025118, BGIOSGA029109, BGIOSGA034335, BGIOSGA019489, BGIOSGA019456, BGIOSGA024706, BGIOSGA015707, BGIOSGA000690, BGIOSGA019987, BGIOSGA023661, BGIOSGA022269, BGIOSGA007312, BGIOSGA017144, BGIOSGA014204, BGIOSGA027955,
BGIOSGA036838, BGIOSGA021969, BGIOSGA026836, BGIOSGA024190, BGIOSGA029619, BGIOSGA009763, BGIOSGA018922, BGIOSGA014985, BGIOSGA025146, BGIOSGA028075, BGIOSGA001184, BGIOSGA018692, BGIOSGA031458, BGIOSGA032885, BGIOSGA014168, BGIOSGA037127, BGIOSGA001547, BGIOSGA002506, BGIOSGA019661, BGIOSGA028769, BGIOSGA009607, BGIOSGA036319, BGIOSGA033046, BGIOSGA034818, BGIOSGA022624,
BGIOSGA005634, BGIOSGA003038, BGIOSGA014597, BGIOSGA005026, BGIOSGA023048, BGIOSGA015828, BGIOSGA014517, BGIOSGA033479, BGIOSGA009964, BGIOSGA025556, BGIOSGA008160, BGIOSGA002576, BGIOSGA024026, BGIOSGA032638, BGIOSGA012851, BGIOSGA014998, BGIOSGA037084, BGIOSGA031265, BGIOSGA030680, BGIOSGA023627, BGIOSGA035153, BGIOSGA012349, BGIOSGA014027, BGIOSGA029450, BGIOSGA036796,
BGIOSGA004986, BGIOSGA024494, BGIOSGA036335, BGIOSGA032387, BGIOSGA038331, BGIOSGA002044, BGIOSGA038682, BGIOSGA019173, BGIOSGA016390, BGIOSGA009067, BGIOSGA007050, BGIOSGA013671, BGIOSGA006600, BGIOSGA030590, BGIOSGA010983, BGIOSGA003771, BGIOSGA018978, BGIOSGA011720, BGIOSGA003919, BGIOSGA022356, BGIOSGA012458, BGIOSGA004410, BGIOSGA029099, BGIOSGA020741, BGIOSGA005038,
BGIOSGA004398, BGIOSGA002598, BGIOSGA014651, BGIOSGA029674, BGIOSGA001992, BGIOSGA025004, BGIOSGA033529, BGIOSGA017515, BGIOSGA013105, BGIOSGA009636, BGIOSGA019947, BGIOSGA023035, BGIOSGA021531, BGIOSGA034279, BGIOSGA018294, BGIOSGA005007, BGIOSGA027327, BGIOSGA014050, BGIOSGA006162, BGIOSGA010142, BGIOSGA037282, BGIOSGA003839, BGIOSGA023733, BGIOSGA016788, BGIOSGA024739,
BGIOSGA009802, BGIOSGA016658, BGIOSGA015174, BGIOSGA003579, BGIOSGA014804, BGIOSGA001311, BGIOSGA009357, BGIOSGA031320, BGIOSGA018948, BGIOSGA029058, BGIOSGA000597, BGIOSGA026393, BGIOSGA028465, BGIOSGA011391, BGIOSGA015436, BGIOSGA015369, BGIOSGA022713, BGIOSGA023351, BGIOSGA011577, BGIOSGA023773, BGIOSGA016609, BGIOSGA016128, BGIOSGA038590, BGIOSGA016308, BGIOSGA012906,
BGIOSGA027698, BGIOSGA024832, BGIOSGA024636, BGIOSGA018554, BGIOSGA013836, BGIOSGA019412, BGIOSGA016867, BGIOSGA014089, BGIOSGA034725, BGIOSGA029805, BGIOSGA010684, BGIOSGA011229, BGIOSGA011851, BGIOSGA006829, BGIOSGA026156, BGIOSGA014855, BGIOSGA004567, BGIOSGA030936, BGIOSGA020660, BGIOSGA002553, BGIOSGA023886, BGIOSGA004311, BGIOSGA005781, BGIOSGA005512, BGIOSGA018669,
BGIOSGA001225, BGIOSGA030429, BGIOSGA005239, BGIOSGA018668, BGIOSGA030169, BGIOSGA034437, BGIOSGA013529, BGIOSGA024982, BGIOSGA003791, BGIOSGA027496, BGIOSGA036637, BGIOSGA018306, BGIOSGA006263, BGIOSGA030484, BGIOSGA025205, BGIOSGA002906, BGIOSGA010106, BGIOSGA036059, BGIOSGA025888, BGIOSGA037579, BGIOSGA017463, BGIOSGA003753, BGIOSGA036098, BGIOSGA026511, BGIOSGA007722,
BGIOSGA004978, BGIOSGA029766, BGIOSGA009542, BGIOSGA022411, BGIOSGA014072, BGIOSGA009299, BGIOSGA038236, BGIOSGA029584, BGIOSGA011943, BGIOSGA008328, BGIOSGA025053, BGIOSGA023416, BGIOSGA038618, BGIOSGA023646, BGIOSGA017806, BGIOSGA016474, BGIOSGA003598, BGIOSGA009331, BGIOSGA030867, BGIOSGA005646, BGIOSGA034178, BGIOSGA008715, BGIOSGA033645, BGIOSGA027848, BGIOSGA001371,
BGIOSGA002304, BGIOSGA026106, BGIOSGA015078, BGIOSGA002137, BGIOSGA034402, BGIOSGA025576, BGIOSGA018017, BGIOSGA025987, BGIOSGA037952, BGIOSGA005585, BGIOSGA027565, BGIOSGA000484, BGIOSGA028775, BGIOSGA034120, BGIOSGA009232, BGIOSGA005807, BGIOSGA013339, BGIOSGA035619, BGIOSGA006869, BGIOSGA007533, BGIOSGA013397, BGIOSGA037080, BGIOSGA009631, BGIOSGA039782, BGIOSGA032049,
BGIOSGA009665, BGIOSGA021265, BGIOSGA003697, BGIOSGA000312, BGIOSGA026723, BGIOSGA005975, BGIOSGA011180, BGIOSGA035436, BGIOSGA013603, BGIOSGA031636, BGIOSGA036244, BGIOSGA036023, BGIOSGA019359, BGIOSGA037973, BGIOSGA001943, BGIOSGA005802, BGIOSGA000638, BGIOSGA027314, BGIOSGA005012, BGIOSGA010220, BGIOSGA024540, BGIOSGA014959, BGIOSGA010541, BGIOSGA024669, BGIOSGA010233,
BGIOSGA018287, BGIOSGA013974, BGIOSGA025352, BGIOSGA000280, BGIOSGA000076, BGIOSGA012929, BGIOSGA033239, BGIOSGA029062, BGIOSGA036526, BGIOSGA010787, BGIOSGA007027, BGIOSGA038329, BGIOSGA015068, BGIOSGA023655, BGIOSGA024946, BGIOSGA016251, BGIOSGA033105, BGIOSGA037458, BGIOSGA027765, BGIOSGA034689, BGIOSGA034026, BGIOSGA029219, BGIOSGA020895, BGIOSGA023104, BGIOSGA003734,
BGIOSGA025804, BGIOSGA006788, BGIOSGA014099, BGIOSGA023810, BGIOSGA017459, BGIOSGA037855, BGIOSGA021031, BGIOSGA011139, BGIOSGA001506, BGIOSGA017362, BGIOSGA021586, BGIOSGA001174, BGIOSGA016536, BGIOSGA021030, BGIOSGA001709, BGIOSGA024152, BGIOSGA001021, BGIOSGA035487, BGIOSGA006691, BGIOSGA007834, BGIOSGA019114, BGIOSGA038679, BGIOSGA015996, BGIOSGA022170, BGIOSGA038499,
BGIOSGA016769, BGIOSGA010453, BGIOSGA009722, BGIOSGA016588, BGIOSGA011137, BGIOSGA003533, BGIOSGA016035, BGIOSGA034398, BGIOSGA001911, BGIOSGA022628, BGIOSGA003460, BGIOSGA025170, BGIOSGA015341, BGIOSGA015115, BGIOSGA034049, BGIOSGA030345, BGIOSGA019674, BGIOSGA000735, BGIOSGA016710, BGIOSGA025201, BGIOSGA032264, BGIOSGA002964, BGIOSGA024704, BGIOSGA029764, BGIOSGA013107,
BGIOSGA033825, BGIOSGA039703, BGIOSGA030692, BGIOSGA024111, BGIOSGA005057, BGIOSGA008495, BGIOSGA025401, BGIOSGA023218, BGIOSGA008551, BGIOSGA016316, BGIOSGA003849, BGIOSGA029995, BGIOSGA012522, BGIOSGA004852, BGIOSGA037352, BGIOSGA004873, BGIOSGA033878, BGIOSGA019257, BGIOSGA027748, BGIOSGA039630, BGIOSGA027495, BGIOSGA033383, BGIOSGA008756, BGIOSGA015628, BGIOSGA020639,
BGIOSGA026216, BGIOSGA007401, BGIOSGA027515, BGIOSGA009327, BGIOSGA035356, BGIOSGA010727, BGIOSGA017380, BGIOSGA006458, BGIOSGA013586, BGIOSGA032091, BGIOSGA019218, BGIOSGA011016, BGIOSGA023860, BGIOSGA025464, BGIOSGA014065, BGIOSGA009734, BGIOSGA037116, BGIOSGA023321, BGIOSGA011724, BGIOSGA001339, BGIOSGA018874, BGIOSGA010245, BGIOSGA033916, BGIOSGA027601, BGIOSGA009244,
BGIOSGA020964, BGIOSGA020309, BGIOSGA021344, BGIOSGA034517, BGIOSGA016313, BGIOSGA000835, BGIOSGA025258, BGIOSGA009045, BGIOSGA015176, BGIOSGA016718, BGIOSGA018999, BGIOSGA032635, BGIOSGA034614, BGIOSGA028194, BGIOSGA038126, BGIOSGA016809, BGIOSGA018550, BGIOSGA037088, BGIOSGA031240, BGIOSGA016392, BGIOSGA005942, BGIOSGA023537, BGIOSGA029673, BGIOSGA004078, BGIOSGA022750,
BGIOSGA012601, BGIOSGA025011, BGIOSGA011094, BGIOSGA016249, BGIOSGA020103, BGIOSGA024914, BGIOSGA001741, BGIOSGA011236, BGIOSGA013904, BGIOSGA023272, BGIOSGA006110, BGIOSGA000432, BGIOSGA024173, BGIOSGA013521, BGIOSGA002811, BGIOSGA005472, BGIOSGA018051, BGIOSGA006752, BGIOSGA014169, BGIOSGA034129, BGIOSGA024938, BGIOSGA007348, BGIOSGA022527, BGIOSGA019148, BGIOSGA034500,
BGIOSGA028328, BGIOSGA009618, BGIOSGA010100, BGIOSGA026551, BGIOSGA009942, BGIOSGA009599, BGIOSGA024110, BGIOSGA007733, BGIOSGA017423, BGIOSGA035236, BGIOSGA033832, BGIOSGA008987, BGIOSGA035779, BGIOSGA029955, BGIOSGA000770, BGIOSGA016643, BGIOSGA013123, BGIOSGA031659, BGIOSGA007553, BGIOSGA023659, BGIOSGA025013, BGIOSGA038064, BGIOSGA001323, BGIOSGA007416, BGIOSGA038660,
BGIOSGA034976, BGIOSGA000604, BGIOSGA030660, BGIOSGA006694, BGIOSGA000549, BGIOSGA006180, BGIOSGA033612, BGIOSGA034002, BGIOSGA018152, BGIOSGA030598, BGIOSGA025063, BGIOSGA006836, BGIOSGA026306, BGIOSGA026074, BGIOSGA017359, BGIOSGA017486, BGIOSGA003947, BGIOSGA033357, BGIOSGA035232, BGIOSGA013789, BGIOSGA014557, BGIOSGA027907, BGIOSGA012255, BGIOSGA009797, BGIOSGA031558,
BGIOSGA028023, BGIOSGA026431, BGIOSGA009889, BGIOSGA028849, BGIOSGA003111, BGIOSGA024153, BGIOSGA023876, BGIOSGA020498, BGIOSGA019815, BGIOSGA018217, BGIOSGA004945, BGIOSGA018007, BGIOSGA008934, BGIOSGA006081, BGIOSGA022352, BGIOSGA022136, BGIOSGA009145, BGIOSGA006847, BGIOSGA029398, BGIOSGA029999, BGIOSGA013305, BGIOSGA012468, BGIOSGA030626, BGIOSGA024501, BGIOSGA036071,
BGIOSGA018940, BGIOSGA027905, BGIOSGA030088, BGIOSGA037347, BGIOSGA024349, BGIOSGA002322, BGIOSGA038671, BGIOSGA012067, BGIOSGA021745, BGIOSGA001785, BGIOSGA036566, BGIOSGA011211, BGIOSGA027436, BGIOSGA030149, BGIOSGA037751, BGIOSGA031918, BGIOSGA037079, BGIOSGA031168, BGIOSGA015762, BGIOSGA031475, BGIOSGA012212, BGIOSGA015108, BGIOSGA027938, BGIOSGA009693, BGIOSGA034576,
BGIOSGA033265, BGIOSGA009848, BGIOSGA012512, BGIOSGA033074, BGIOSGA017692, BGIOSGA013852, BGIOSGA022897, BGIOSGA013780, BGIOSGA036582, BGIOSGA027417, BGIOSGA009535, BGIOSGA018975, BGIOSGA023245, BGIOSGA009853, BGIOSGA034082, BGIOSGA004992, BGIOSGA010009, BGIOSGA013212, BGIOSGA017203, BGIOSGA026730, BGIOSGA011521, BGIOSGA036580, BGIOSGA010251, BGIOSGA026732, BGIOSGA010483,
BGIOSGA026489, BGIOSGA018412, BGIOSGA009113, BGIOSGA033657, BGIOSGA021774, BGIOSGA002084, BGIOSGA028740, BGIOSGA001420, BGIOSGA008198, BGIOSGA018003, BGIOSGA033609, BGIOSGA002016, BGIOSGA018371, BGIOSGA017022, BGIOSGA005939, BGIOSGA012104, BGIOSGA032808, BGIOSGA003593, BGIOSGA015505, BGIOSGA026946, BGIOSGA003505, BGIOSGA037089, BGIOSGA001310, BGIOSGA031035, BGIOSGA018792,
BGIOSGA037539, BGIOSGA020317, BGIOSGA025550, BGIOSGA028860, BGIOSGA024484, BGIOSGA032333, BGIOSGA012811, BGIOSGA025433, BGIOSGA015154, BGIOSGA028613, BGIOSGA026443, BGIOSGA029806, BGIOSGA003635, BGIOSGA000718, BGIOSGA012686, BGIOSGA024694, BGIOSGA019350, BGIOSGA035611, BGIOSGA013583, BGIOSGA038756, BGIOSGA034922, BGIOSGA030389, BGIOSGA016225, BGIOSGA025985, BGIOSGA020111,
BGIOSGA037052, BGIOSGA003763, BGIOSGA036377, BGIOSGA029395, BGIOSGA023789, BGIOSGA013720, BGIOSGA009224, BGIOSGA025038, BGIOSGA028019, BGIOSGA024896, BGIOSGA000517, BGIOSGA026020, BGIOSGA039165, BGIOSGA009001, BGIOSGA001473, BGIOSGA022716, BGIOSGA026820, BGIOSGA018443, BGIOSGA015434, BGIOSGA037268, BGIOSGA010614, BGIOSGA002381, BGIOSGA001902, BGIOSGA038816, BGIOSGA029342,
BGIOSGA012728, BGIOSGA017568, BGIOSGA009155, BGIOSGA009791, BGIOSGA017122, BGIOSGA016625, BGIOSGA018703, BGIOSGA004385, BGIOSGA032104, BGIOSGA032004, BGIOSGA017665, BGIOSGA009781, BGIOSGA036685, BGIOSGA015615, BGIOSGA011247, BGIOSGA016144, BGIOSGA025126, BGIOSGA038218, BGIOSGA029542, BGIOSGA022333, BGIOSGA021062, BGIOSGA038200, BGIOSGA014789, BGIOSGA037033, BGIOSGA012719,
BGIOSGA017940, BGIOSGA030823, BGIOSGA009138, BGIOSGA029980, BGIOSGA004392, BGIOSGA020306, BGIOSGA029250, BGIOSGA027667, BGIOSGA006892, BGIOSGA036247, BGIOSGA003627, BGIOSGA009077, BGIOSGA026964, BGIOSGA024257, BGIOSGA013916, BGIOSGA007373, BGIOSGA014737, BGIOSGA017740, BGIOSGA015880, BGIOSGA033588, BGIOSGA001770, BGIOSGA025005, BGIOSGA006814, BGIOSGA019318, BGIOSGA032839,
BGIOSGA031423, BGIOSGA040595, BGIOSGA006195, BGIOSGA019137, BGIOSGA033837, BGIOSGA032517, BGIOSGA015222, BGIOSGA011747, BGIOSGA031118, BGIOSGA009793, BGIOSGA026102, BGIOSGA007937, BGIOSGA037190, BGIOSGA027752, BGIOSGA001867, BGIOSGA023173, BGIOSGA018997, BGIOSGA036388, BGIOSGA016147, BGIOSGA031885, BGIOSGA007758, BGIOSGA018862, BGIOSGA001886, BGIOSGA024752, BGIOSGA025868,
BGIOSGA009272, BGIOSGA037452, BGIOSGA025373, BGIOSGA023510, BGIOSGA002215, BGIOSGA031010, BGIOSGA032912, BGIOSGA025356, BGIOSGA034845, BGIOSGA037953, BGIOSGA036749, BGIOSGA026919, BGIOSGA007281, BGIOSGA022255, BGIOSGA005448, BGIOSGA027198, BGIOSGA036473, BGIOSGA031792, BGIOSGA020090, BGIOSGA016473, BGIOSGA035221, BGIOSGA010214, BGIOSGA024495, BGIOSGA025384, BGIOSGA040220,
BGIOSGA036723, BGIOSGA009619, BGIOSGA034599, BGIOSGA007549, BGIOSGA014080, BGIOSGA014056, BGIOSGA010777, BGIOSGA022426, BGIOSGA024820, BGIOSGA035523, BGIOSGA021360, BGIOSGA022466, BGIOSGA019988, BGIOSGA008434, BGIOSGA010452, BGIOSGA000769, BGIOSGA014087, BGIOSGA023699, BGIOSGA009850, BGIOSGA009865, BGIOSGA014097, BGIOSGA014457, BGIOSGA032360, BGIOSGA026971, BGIOSGA017079,
BGIOSGA033727, BGIOSGA028243, BGIOSGA013495, BGIOSGA015210, BGIOSGA032530, BGIOSGA022632, BGIOSGA013787, BGIOSGA009509, BGIOSGA019895, BGIOSGA026295, BGIOSGA018513, BGIOSGA029475, BGIOSGA006218, BGIOSGA014799, BGIOSGA011183, BGIOSGA004869, BGIOSGA033299, BGIOSGA035578, BGIOSGA017347, BGIOSGA025809, BGIOSGA003323, BGIOSGA031080, BGIOSGA001207, BGIOSGA007388, BGIOSGA017905,
BGIOSGA032767, BGIOSGA006889, BGIOSGA035072, BGIOSGA034462, BGIOSGA029270, BGIOSGA020334, BGIOSGA031857, BGIOSGA032370, BGIOSGA013122, BGIOSGA012985, BGIOSGA015197, BGIOSGA023041, BGIOSGA023095, BGIOSGA008138, BGIOSGA000406, BGIOSGA006633, BGIOSGA036818, BGIOSGA037049, BGIOSGA014362, BGIOSGA014214, BGIOSGA014873, BGIOSGA034205, BGIOSGA005225, BGIOSGA014471, BGIOSGA004797,
BGIOSGA019764, BGIOSGA022281, BGIOSGA026350, BGIOSGA012273, BGIOSGA020032, BGIOSGA008273, BGIOSGA006527, BGIOSGA004689, BGIOSGA040084, BGIOSGA023003, BGIOSGA020989, BGIOSGA026045, BGIOSGA026667, BGIOSGA017484, BGIOSGA027831, BGIOSGA037906, BGIOSGA021481, BGIOSGA019898, BGIOSGA038429, BGIOSGA006656, BGIOSGA031214, BGIOSGA028152, BGIOSGA013112, BGIOSGA020383, BGIOSGA006207,
BGIOSGA014589, BGIOSGA011169, BGIOSGA016047, BGIOSGA003070, BGIOSGA029206, BGIOSGA035341, BGIOSGA011145, BGIOSGA037741, BGIOSGA000889, BGIOSGA024338, BGIOSGA022746, BGIOSGA007908, BGIOSGA006979, BGIOSGA030759, BGIOSGA025317, BGIOSGA019750, BGIOSGA014032, BGIOSGA036058, BGIOSGA014714, BGIOSGA022161, BGIOSGA033713, BGIOSGA039831, BGIOSGA022243, BGIOSGA006617, BGIOSGA027313,
BGIOSGA014103, BGIOSGA014113, BGIOSGA036871, BGIOSGA015710, BGIOSGA024657, BGIOSGA040192, BGIOSGA001801, BGIOSGA031942, BGIOSGA031206, BGIOSGA020897, BGIOSGA013670, BGIOSGA009047, BGIOSGA002346, BGIOSGA030517, BGIOSGA033089, BGIOSGA022395, BGIOSGA038646, BGIOSGA023300, BGIOSGA024703, BGIOSGA006235, BGIOSGA029840, BGIOSGA037161, BGIOSGA030559, BGIOSGA020224, BGIOSGA010666,
BGIOSGA007431, BGIOSGA016888, BGIOSGA000763, BGIOSGA022154, BGIOSGA025965, BGIOSGA010285, BGIOSGA014885, BGIOSGA015305, BGIOSGA015806, BGIOSGA016286, BGIOSGA003848, BGIOSGA009457, BGIOSGA002209, BGIOSGA000196, BGIOSGA020954, BGIOSGA003654, BGIOSGA023963, BGIOSGA011220, BGIOSGA024643, BGIOSGA017072, BGIOSGA030655, BGIOSGA001728, BGIOSGA021383, BGIOSGA032373, BGIOSGA034283,
BGIOSGA021735, BGIOSGA019600, BGIOSGA033196, BGIOSGA000479, BGIOSGA011843, BGIOSGA005244, BGIOSGA009296, BGIOSGA034195, BGIOSGA036848, BGIOSGA033411, BGIOSGA037146, BGIOSGA035834, BGIOSGA007797, BGIOSGA019282, BGIOSGA008148, BGIOSGA035409, BGIOSGA011263, BGIOSGA003850, BGIOSGA033615, BGIOSGA005212, BGIOSGA033225, BGIOSGA002041, BGIOSGA008965, BGIOSGA034324, BGIOSGA030942,
BGIOSGA013463, BGIOSGA003718, BGIOSGA007712, BGIOSGA017881, BGIOSGA012805, BGIOSGA021860, BGIOSGA014216, BGIOSGA029216, BGIOSGA023811, BGIOSGA023306, BGIOSGA031566, BGIOSGA016653, BGIOSGA030201, BGIOSGA036271, BGIOSGA009240, BGIOSGA026144, BGIOSGA027420, BGIOSGA012390, BGIOSGA023763, BGIOSGA033853, BGIOSGA006291, BGIOSGA030012, BGIOSGA025661, BGIOSGA000884, BGIOSGA028421,
BGIOSGA026659, BGIOSGA007530, BGIOSGA025470, BGIOSGA020661, BGIOSGA009400, BGIOSGA013564, BGIOSGA016121, BGIOSGA034664, BGIOSGA012415, BGIOSGA030074, BGIOSGA016210, BGIOSGA005678, BGIOSGA014047, BGIOSGA025257, BGIOSGA031086, BGIOSGA031818, BGIOSGA007970, BGIOSGA032169, BGIOSGA028721, BGIOSGA036470, BGIOSGA002399, BGIOSGA033217, BGIOSGA015948, BGIOSGA010894, BGIOSGA014482,
BGIOSGA024616, BGIOSGA032484, BGIOSGA012183, BGIOSGA024981, BGIOSGA027095, BGIOSGA026399, BGIOSGA033157, BGIOSGA018890, BGIOSGA000440, BGIOSGA021890, BGIOSGA028132, BGIOSGA031691, BGIOSGA019851, BGIOSGA010586, BGIOSGA020117, BGIOSGA034587, BGIOSGA022882, BGIOSGA004979, BGIOSGA039010, BGIOSGA016846, BGIOSGA011784, BGIOSGA024373, BGIOSGA008471, BGIOSGA002238, BGIOSGA004249,
BGIOSGA004299, BGIOSGA003455, BGIOSGA028725, BGIOSGA007031, BGIOSGA030544, BGIOSGA009282, BGIOSGA013361, BGIOSGA037413, BGIOSGA030365, BGIOSGA025689, BGIOSGA030545, BGIOSGA021819, BGIOSGA030244, BGIOSGA036672, BGIOSGA024219, BGIOSGA012119, BGIOSGA007881, BGIOSGA032692, BGIOSGA025026, BGIOSGA015042, BGIOSGA020310, BGIOSGA033215, BGIOSGA035305, BGIOSGA022578, BGIOSGA019384,
BGIOSGA011929, BGIOSGA018352, BGIOSGA010146, BGIOSGA033420, BGIOSGA000193, BGIOSGA005927, BGIOSGA036270, BGIOSGA005872, BGIOSGA009351, BGIOSGA008720, BGIOSGA002166, BGIOSGA024450, BGIOSGA037709, BGIOSGA013574, BGIOSGA023322, BGIOSGA027970, BGIOSGA012287, BGIOSGA007907, BGIOSGA018381, BGIOSGA027200, BGIOSGA021495, BGIOSGA002333, BGIOSGA037214, BGIOSGA015131, BGIOSGA019337,
BGIOSGA016046, BGIOSGA030041, BGIOSGA040510, BGIOSGA008113, BGIOSGA005382, BGIOSGA005611, BGIOSGA034719, BGIOSGA018119, BGIOSGA001670, BGIOSGA018810, BGIOSGA040703, BGIOSGA000470, BGIOSGA025233, BGIOSGA038552, BGIOSGA028372, BGIOSGA021438, BGIOSGA019084, BGIOSGA002562, BGIOSGA024867, BGIOSGA011561, BGIOSGA029678, BGIOSGA006181, BGIOSGA018921, BGIOSGA035508, BGIOSGA012930,
BGIOSGA024725, BGIOSGA013061, BGIOSGA001753, BGIOSGA006334, BGIOSGA025224, BGIOSGA037507, BGIOSGA005068, BGIOSGA031071, BGIOSGA002550, BGIOSGA013396, BGIOSGA026574, BGIOSGA028141, BGIOSGA016543, BGIOSGA012194, BGIOSGA035180, BGIOSGA005519, BGIOSGA008877, BGIOSGA026794, BGIOSGA014377, BGIOSGA035996, BGIOSGA034320, BGIOSGA024537, BGIOSGA017104, BGIOSGA027772, BGIOSGA007674,
BGIOSGA005722, BGIOSGA011630, BGIOSGA017518, BGIOSGA040708, BGIOSGA040394, BGIOSGA023829, BGIOSGA000413, BGIOSGA022705, BGIOSGA016617, BGIOSGA001208, BGIOSGA032927, BGIOSGA019897, BGIOSGA021177, BGIOSGA026413, BGIOSGA026722, BGIOSGA036861, BGIOSGA019020, BGIOSGA019333, BGIOSGA005507, BGIOSGA002071, BGIOSGA020244, BGIOSGA006279, BGIOSGA038562, BGIOSGA011320, BGIOSGA033187,
BGIOSGA005445, BGIOSGA006908, BGIOSGA007434, BGIOSGA004933, BGIOSGA016567, BGIOSGA026619, BGIOSGA004752, BGIOSGA012773, BGIOSGA025750, BGIOSGA018701, BGIOSGA005021, BGIOSGA026817, BGIOSGA022365, BGIOSGA001079, BGIOSGA035655, BGIOSGA000592, BGIOSGA008820, BGIOSGA005882, BGIOSGA011327, BGIOSGA012365, BGIOSGA035869, BGIOSGA022873, BGIOSGA021726, BGIOSGA009172, BGIOSGA036196
